L-proline biosynthesis in Paraburkholderia tuberum

Class: Amino-acid biosynthesis. Proteins placed by automatic annotation (unreviewed entries).

Sub-pathway: L-glutamate 5-semialdehyde from L-glutamate
Step 1 of 2: glutamate 5-kinase (EC 2.7.2.11). Genes: proB (SAMN05445850_1104, A0A1H1C579), proB (SAMN05445850_7058, A0A1H1KCD7)
  L-glutamate + ATP = L-glutamyl 5-phosphate + ADP [RHEA:14877]
Step 2 of 2: glutamate-5-semialdehyde dehydrogenase (EC 1.2.1.41). Genes: proA (SAMN05445850_1036, A0A1H1BZ11)
  L-glutamate 5-semialdehyde + phosphate + NADP(+) = L-glutamyl 5-phosphate + NADPH + H(+) [RHEA:19541]

Sub-pathway: L-proline from L-glutamate 5-semialdehyde
Step 1 of 1: pyrroline-5-carboxylate reductase (EC 1.5.1.2). Genes: proC (SAMN05445850_2073, A0A1H1EN77)
  L-proline + NADP(+) = (S)-1-pyrroline-5-carboxylate + NADPH + 2 H(+) [RHEA:14109]
  L-proline + NAD(+) = (S)-1-pyrroline-5-carboxylate + NADH + 2 H(+) [RHEA:14105]
